Organism: Oryza barthii
Source: PlantRegMap
Method: promoter scan with the factor's binding motif, no further support

Genes with the motif in their promoter (744):
OBART02G03370, OBART06G14730, OBART11G20710, OBART09G18580, OBART05G06010, OBART11G01870, OBART12G02800, OBART12G02480, OBART05G02070, OBART05G17430, OBART06G05310, OBART03G30090, OBART01G15740, OBART02G38570, OBART06G09480, OBART08G21180, OBART04G14690, OBART01G45240, OBART08G08830, OBART07G04740, OBART03G00540, OBART04G30580, OBART08G23250, OBART09G18470, OBART01G09250,
OBART07G02970, OBART01G29720, OBART05G00040, OBART01G39730, EPlOBAG00000002250, OBART04G13580, OBART11G09620, OBART03G40800, OBART01G43910, OBART01G45390, OBART03G03880, OBART11G02770, OBART05G15120, OBART04G28450, OBART11G04830, OBART08G10880, OBART04G23030, OBART10G11020, OBART11G03270, OBART09G01440, OBART10G19070, OBART01G28660, OBART07G08770, OBART01G10610, OBART09G15830,
OBART08G08840, OBART11G10750, OBART01G09540, OBART01G12900, OBART07G23840, OBART01G06170, OBART05G07120, OBART11G08000, OBART05G19110, OBART07G14480, OBART10G08230, OBART11G19630, OBART03G05690, OBART05G20990, OBART11G14650, OBART05G11070, OBART12G01740, OBART09G03690, OBART01G45700, OBART01G17170, OBART02G29370, OBART06G23720, OBART05G13250, OBART01G10820, OBART05G25620,
OBART08G17240, OBART02G24400, OBART10G01970, OBART06G00870, OBART10G14610, OBART09G19010, OBART05G06910, OBART09G17780, OBART01G29140, OBART04G21560, OBART03G13320, OBART08G06670, OBART09G08300, OBART03G40790, OBART02G21860, OBART07G03530, OBART01G43620, OBART04G06440, OBART06G00160, OBART05G01010, OBART10G00710, OBART03G06450, OBART05G28130, OBART06G28390, EPlOBAG00000000727,
OBART11G11290, OBART05G27300, OBART01G02580, OBART01G29560, OBART01G30620, OBART09G04630, OBART03G20160, OBART07G26540, OBART02G12590, OBART11G14280, OBART01G21240, OBART10G12990, OBART05G06380, OBART12G00910, OBART11G08790, OBART04G05150, OBART08G01220, OBART09G15920, OBART06G09390, OBART02G15140, OBART09G05940, OBART02G27230, OBART01G38800, OBART03G06680, OBART01G00280,
OBART02G12910, OBART06G02650, OBART12G19880, OBART01G07940, OBART10G18720, OBART11G02980, OBART05G14470, OBART03G29000, EPlOBAG00000002419, OBART11G04040, OBART12G11840, OBART09G05130, OBART01G20080, OBART04G06300, OBART03G15420, OBART12G09660, OBART01G05720, OBART03G33480, OBART12G12280, OBART01G04340, OBART05G13920, OBART01G43030, OBART10G04740, OBART08G03690, OBART12G16760,
EPlOBAG00000000173, OBART01G24240, OBART05G22850, OBART04G18460, OBART09G16770, OBART04G24210, OBART04G18820, OBART05G23660, OBART07G00010, OBART01G09070, OBART06G24250, OBART12G00010, OBART05G19080, OBART07G25560, OBART01G17810, OBART01G27900, OBART01G45010, OBART08G06910, OBART09G13370, OBART02G11490, OBART03G41130, OBART05G06730, OBART05G04480, OBART05G13770, OBART01G33030,
OBART03G15650, OBART11G00080, OBART07G17800, OBART10G18580, OBART05G12540, OBART12G03160, OBART10G01770, OBART04G10920, OBART10G17450, OBART03G17530, OBART06G06850, OBART06G00860, OBART01G05320, OBART06G28200, OBART03G25390, OBART12G17340, OBART07G06330, OBART06G11710, OBART06G27730, OBART05G00140, OBART08G18320, OBART11G13170, OBART11G17850, OBART01G39390, OBART01G19410,
OBART09G08510, OBART01G36130, OBART10G18750, OBART07G26090, OBART12G11680, OBART09G02140, OBART01G01960, OBART07G24340, OBART11G17480, OBART07G09580, OBART12G08620, OBART02G00060, OBART07G02110, OBART11G16660, OBART06G19770, OBART01G35300, OBART09G20100, OBART04G03290, OBART10G17860, OBART01G00270, OBART02G28160, OBART03G41250, OBART04G21180, OBART03G12180, OBART12G00350,
OBART06G10670, OBART11G01120, OBART04G11310, OBART01G14230, OBART11G23060, OBART04G15120, OBART01G15690, OBART06G22070, OBART03G07790, OBART05G23340, OBART06G18520, OBART03G20000, OBART05G24440, OBART10G19420, OBART12G07730, EPlOBAG00000000885, OBART02G32650, OBART01G30870, OBART08G23490, OBART09G16860, OBART02G05780, OBART06G10660, OBART07G25800, OBART11G12630, OBART05G10480,
OBART06G23390, OBART09G16150, OBART01G43650, OBART01G08370, OBART01G17900, OBART11G02760, OBART12G20250, OBART08G00620, OBART08G11530, OBART12G12730, OBART04G26780, OBART12G11350, EPlOBAG00000000345, OBART11G20720, OBART08G20060, OBART03G06480, OBART10G19350, OBART01G17910, OBART02G17930, OBART07G23130, OBART03G31460, OBART01G29170, OBART07G02850, OBART07G14700, OBART03G11750,
OBART01G17050, OBART01G35590, OBART02G30700, OBART05G03400, OBART06G07660, OBART04G27570, OBART06G11030, OBART02G18690, OBART02G37800, OBART02G13020, OBART06G24600, OBART07G15730, OBART05G02800, OBART08G03990, OBART07G07410, OBART11G03220, OBART05G22270, OBART02G03870, OBART03G13770, OBART10G09900, EPlOBAG00000000618, OBART07G17030, OBART06G18380, OBART01G11710, OBART06G19320,
OBART10G11570, OBART11G18210, OBART06G11510, OBART04G16590, OBART01G07440, OBART05G25540, OBART07G19300, OBART04G27400, EPlOBAG00000001486, OBART11G21280, OBART03G27190, OBART07G20060, OBART02G31970, OBART07G20420, OBART02G10970, OBART02G13840, OBART04G08610, OBART10G01420, OBART07G01740, OBART01G08660, OBART10G05710, OBART09G12410, OBART11G22920, OBART11G17410, OBART09G13640,
OBART02G01600, OBART07G26510, OBART01G29040, OBART12G05350, OBART06G28290, OBART08G23710, OBART02G38470, OBART05G15640, OBART01G19020, EPlOBAG00000001921, EPlOBAG00000002205, OBART12G01240, OBART11G01060, OBART04G28490, OBART03G30320, OBART04G06370, OBART02G09050, OBART02G14970, OBART06G27970, OBART01G12110, OBART04G02100, OBART02G08950, OBART09G01080, OBART02G35190, OBART08G10870,
OBART07G07820, OBART01G11040, OBART03G27500, OBART06G28080, OBART08G20280, OBART03G24740, OBART07G19830, OBART03G21530, OBART12G04050, OBART01G45920, OBART02G00180, OBART05G05460, OBART10G18540, OBART07G05940, OBART07G19400, OBART07G15070, OBART11G22950, OBART05G25390, OBART12G11810, OBART02G17990, OBART02G05000, OBART03G37230, OBART01G25250, OBART04G02320, OBART06G28330,
OBART04G13950, OBART03G16580, OBART03G39520, OBART01G24170, OBART01G41720, OBART11G04400, OBART02G28690, OBART04G29250, OBART01G23640, OBART09G19560, OBART02G12230, OBART01G27790, OBART09G11310, OBART09G11630, OBART06G27830, OBART04G23440, OBART01G13530, OBART02G01290, OBART04G25690, OBART07G04570, OBART10G10220, OBART05G13630, OBART10G17210, OBART02G01160, OBART02G08540,
OBART12G07740, OBART02G38400, OBART09G18170, EPlOBAG00000001284, OBART09G08340, OBART07G00470, OBART01G22010, OBART07G26650, OBART04G13880, OBART01G31710, OBART06G18780, OBART03G26640, OBART08G06140, EPlOBAG00000001503, OBART01G33580, OBART02G27970, OBART03G27390, OBART03G27490, OBART06G28050, OBART08G18060, OBART09G05920, OBART05G06370, OBART02G33010, OBART11G11860, OBART10G05160,
OBART09G13450, OBART11G02950, OBART01G13100, OBART01G14870, OBART07G25580, OBART08G12380, OBART06G25130, OBART04G21990, OBART01G40010, OBART05G22800, OBART02G10770, OBART02G23450, OBART02G10760, OBART07G09490, OBART01G36440, OBART02G38430, OBART01G41780, OBART09G16610, OBART06G07880, OBART03G16240, OBART09G19950, OBART11G14820, OBART01G24020, OBART03G13260, OBART01G00230,
OBART09G20160, OBART09G14110, OBART05G01420, OBART03G19990, OBART10G10970, OBART03G11740, OBART02G06600, OBART08G12730, OBART09G19130, OBART02G07790, OBART05G20410, OBART06G25110, OBART10G05460, OBART03G15130, OBART05G06040, OBART01G42340, OBART07G21900, OBART04G11330, OBART10G02550, OBART06G22470, OBART06G04850, OBART06G00810, OBART11G06250, OBART06G13180, OBART03G07200,
OBART04G00390, EPlOBAG00000002267, OBART01G25500, OBART04G14780, OBART06G24570, OBART05G13890, OBART01G08070, OBART03G06160, EPlOBAG00000001905, OBART02G15670, OBART02G03810, OBART05G05200, OBART09G14080, OBART04G10310, OBART08G19310, OBART11G01170, OBART02G25400, OBART01G41880, OBART03G26790, OBART02G13350, OBART01G00790, OBART08G23480, OBART01G36640, OBART02G09950, OBART07G04760,
OBART07G05910, OBART05G00330, OBART01G19790, OBART11G22540, OBART01G04470, EPlOBAG00000002804, OBART03G25130, OBART01G38470, OBART12G02470, OBART06G22520, OBART03G07390, OBART04G14870, OBART02G05900, EPlOBAG00000002406, OBART01G12670, OBART07G02810, OBART11G23050, OBART03G37430, OBART02G22780, OBART03G27010, OBART03G18900, OBART08G14250, OBART02G05120, OBART02G09660, OBART11G05680,
OBART01G17010, OBART01G45780, OBART06G13260, OBART03G26280, OBART06G00260, OBART05G01260, OBART10G15080, OBART01G03960, OBART03G33880, OBART09G10730, OBART07G27510, OBART04G00660, OBART01G29030, OBART04G21490, OBART12G09650, OBART10G08030, OBART02G10120, OBART09G19470, OBART05G25280, OBART02G36280, OBART05G06330, OBART11G03140, OBART02G07340, OBART08G08820, OBART03G04240,
OBART12G05060, OBART09G18140, OBART11G22260, EPlOBAG00000000651, OBART06G20740, OBART02G00110, OBART07G02420, OBART04G05800, OBART06G01430, OBART08G11900, OBART06G16050, OBART12G09310, OBART10G04280, OBART05G00440, OBART03G06830, OBART02G15730, OBART05G07340, OBART03G22030, OBART04G29320, EPlOBAG00000002585, EPlOBAG00000001359, OBART11G11840, OBART07G24300, OBART08G04920, OBART04G12840,
OBART06G06600, OBART01G33620, OBART08G23930, OBART05G00460, OBART11G10980, OBART10G12520, OBART01G04990, OBART04G20700, OBART04G22890, OBART07G02610, OBART04G02530, OBART10G10960, OBART03G11300, OBART05G25300, OBART12G18660, OBART02G09260, OBART03G37660, OBART09G18210, OBART11G03820, OBART10G19720, OBART01G21230, OBART03G11870, OBART01G16530, OBART08G12020, OBART04G04350,
OBART05G09250, OBART11G04380, OBART07G19620, OBART09G02420, OBART06G09170, OBART06G21900, OBART07G22030, OBART01G20610, OBART01G20090, OBART10G16580, OBART04G20130, OBART09G15220, OBART02G33910, OBART09G15120, OBART05G17100, OBART09G06680, OBART03G27380, OBART09G20150, OBART04G22090, OBART05G08130, OBART10G05700, OBART12G06650, OBART05G05590, OBART07G27400, OBART06G24870,
OBART01G12720, OBART11G05200, OBART02G01310, OBART01G00490, OBART06G10510, OBART11G06850, OBART10G04980, OBART06G17830, OBART03G00170, OBART05G28220, OBART07G03600, OBART03G11940, OBART05G22640, OBART04G05250, OBART02G35160, OBART04G29260, OBART01G35390, EPlOBAG00000002619, OBART01G11170, OBART08G04010, OBART10G13050, OBART05G23070, OBART08G00770, OBART01G14310, OBART03G12140,
OBART03G10620, EPlOBAG00000000657, OBART03G05860, OBART05G13520, OBART04G01880, OBART03G15340, OBART11G02010, OBART07G23880, OBART09G02260, EPlOBAG00000000723, OBART09G01170, OBART12G13860, OBART02G14460, OBART09G02390, OBART05G22020, OBART12G17460, OBART07G01150, OBART01G04680, OBART06G16790, OBART07G26470, OBART11G08240, OBART07G12800, OBART05G24480, OBART02G25140, OBART11G05450,
OBART12G00790, OBART07G11590, OBART12G01770, OBART03G16880, OBART10G12510, OBART09G02060, OBART11G16310, OBART01G38340, OBART01G00600, OBART01G22150, OBART03G37010, OBART10G04150, OBART05G00120, OBART11G19730, OBART09G12090, OBART05G15630, OBART03G12130, OBART06G15700, OBART09G06950, OBART07G06960, OBART07G01130, OBART10G09880, OBART10G15480, OBART03G03140, OBART06G21550,
OBART09G03200, OBART07G23230, OBART11G17740, OBART06G10550, OBART04G18200, OBART07G00840, OBART10G14870, OBART01G18920, OBART02G05920, OBART05G20180, OBART01G14890, OBART03G35370, OBART07G08410, OBART08G08700, OBART12G14350, OBART05G13210, OBART03G04810, OBART08G05740, OBART04G16660, OBART07G26500, OBART09G20110, OBART05G15800, OBART10G00150, OBART06G12270, OBART12G07890,
OBART01G06920, OBART05G23170, OBART07G21890, OBART06G21090, OBART11G05850, OBART03G10210, OBART05G09660, OBART10G00610, OBART09G02360, OBART07G04460, OBART02G07940, OBART01G14240, OBART12G20010, OBART02G26140, OBART04G11260, OBART01G03640, OBART06G23870, OBART10G05790, OBART02G27120

Regulon: OBART01G25510 targets
